Organism: Brassica napus
Source: MapMan bin assignment (PLAZA 5.0)

Genes assigned to this bin (3):
- A01p21380
- A05p25720
- C05p40010

MapMan bin: Protein biosynthesis > ribosome biogenesis > large ribosomal subunit (LSU) > LSU processome > 60S ribosomal subunit cytoplasmic maturation > elongation-factor-like regulatory GTPase (Efl1)
Identifier: 17.1.2.2.3.4
Parent bin: Protein biosynthesis > ribosome biogenesis > large ribosomal subunit (LSU) > LSU processome > 60S ribosomal subunit cytoplasmic maturation
